A KEGG organism pathway
Organism: Paracoccus homiensis (Prokaryotes > Bacteria > Alphaproteobacteria > Paracoccus)
The steps and any description are KEGG's general ones. This genome's genes are matched to them by orthology.
Only part of this genome's gene assignments is listed here.

Reactions
- D-Xylulose <=> D-Xylulose 5-phosphate. ATP + D-Xylulose <=> ADP + D-Xylulose 5-phosphate (R01639, EC 2.7.1.17). Catalysed by xylulokinase: xylB (ACLISE_04875).
- D-Xylose <=> D-Xylulose (R01432, EC 5.3.1.5). Catalysed by xylose isomerase: xylA (ACLISE_14885).

This pathway is Pentose and glucuronate interconversions - Paracoccus homiensis.
KEGG pathway phoi00040
Class: Metabolism > Carbohydrate metabolism
